2016519.3 (emmamglass/ProbioticsAndWomensHealth): Galactose metabolism
Organism: Francisella opportunistica
3 reactions and 6 genes.
The model file names no subsystems; reactions are grouped by the subsystem or pathway that their identifiers have in BiGG, VMH, KEGG or MetaCyc, so a group may be only a fragment of its pathway.
Gene identifiers with a prefix, such as fhi:FSC454_03845, appear to be sequence matches in KEGG and can belong to other species.

reaction | equation | compartment | EC | gene rule | PMID
rxn38829_c: 4-epimerase | UDP-glucose <-> UDP-galactose | cytosol | 5.1.3.2 | fhi:FSC454_03845 or frm:BBG19_0606 or frm:BBG19_0354 or frm:BBG19_0595 | -
rxn00701_c: UDPglucose:alpha-D-galactose-1-phosphate uridylyltransferase | D-Galactose 1-phosphate + UDP-glucose <-> UDP-galactose + Glucose-1-phosphate | cytosol | 2.7.7.12 | frm:BBG19_0947 | -
rxn34770_c: ATP:D-galactose 1-phosphotransferase | Galactose + ATP <-> ADP + H+ + D-Galactose 1-phosphate | cytosol | 2.7.1.6 | frm:BBG19_0948 | -

Genes: fhi:FSC454_03845, frm:BBG19_0606, frm:BBG19_0354, frm:BBG19_0595, frm:BBG19_0947, frm:BBG19_0948